# RNA biosynthesis > RNA polymerase II-dependent transcription > transcription co-activation > SAGA complex > DUB histone deubiquitinating module > component UBP22

Organism: Carica papaya
Source: MapMan bin assignment (PLAZA 5.0)

Genes assigned to this bin (2):
- Cpa.g.sc148.35
- Cpa.g.sc277.16

Identifier: 15.3.4.3.2.2
Parent bin: RNA biosynthesis > RNA polymerase II-dependent transcription > transcription co-activation > SAGA complex > DUB histone deubiquitinating module
